Disease: congenital bile acid synthesis defect 4
Species: Mus musculus
Database: Rat Genome Database disease ontology annotations
Description: A congenital bile acid synthesis defect characterized by intrahepatic cholestasis, malabsorption of fat and fat-soluble vitamins, decreased serum cholesterol, and increased levels of THCA in bile, serum and urine that has material basis in homozygous mutation in the AMACR gene on chromosome 5p13.
Identifier: DOID:0111068
Synonyms: Cbas4; intrahepatic cholestasis with defective conversion of trihydroxycoprostanic acid to cholic acid; Trihydroxycoprostanic acid in bile
Parent terms: is a congenital bile acid synthesis defect; is a intrahepatic cholestasis; is a peroxisomal disease
Evidence codes: ISO sequence orthology

Genes annotated directly (1):
- Amacr (alpha-methylacyl-CoA racemase): ISO from CTD; ISO from OMIM
